Circadian rhythm - Cavia porcellus (domestic guinea pig)
KEGG pathway cpoc04710
Organism: Cavia porcellus (domestic guinea pig) (Eukaryotes > Animals > Mammals > Rodents)
Projected from a reference pathway through KEGG orthologs, so not all of it need apply to this organism.
Class: Organismal Systems > Environmental adaptation

Circadian rhythm is an internal biological clock, which enables to sustain an approximately 24-hour rhythm in the absence of environmental cues. In mammals, the circadian clock mechanism consists of cell-autonomous transcription-translation feedback loops that drive rhythmic, 24-hour expression patterns of core clock components. The first negative feedback loop is a rhythmic transcription of period genes (PER1, PER2, and PER3) and chryptochrome genes (CRY1 and CRY2). PER and CRY proteins form a heterodimer, which acts on the CLOCK/BMAL1 heterodimer to repress its own transcription. PER and CRY proteins are phosphorylated by casein kinase epsilon (CKIepsilon), which leads to degradation and restarting of the cycle. The second loop is a positive feedback loop driven by the CLOCK/BMAL1 heterodimer, which initiates transcription of target genes containing E-box cis-regulatory enhancer sequences.

Interactions and regulation (reference wiring, genes placed by orthology)
- Key: -> activation, -| inhibition, => induced expression, =| repressed expression, --- binding, -+- dissociation, ..> indirect effect, -/- lost interaction, ... state change.
- Rora/Rorb/Rorc is linked to Nfil3, Bmal1 and Cry1/Cry2 (relation type not given)
- Creb1 is linked to Per1/Per2/Per3 (relation type not given)
- Nr1d1/Nr1d2 is linked to Nfil3, Bmal1 and Cry1/Cry2 (relation type not given)
- Nfil3 is linked to Rora/Rorb/Rorc, Nr1d1/Nr1d2 and Per1/Per2/Per3 (relation type not given)
- Bhlhe40 is linked to Bmal1 (relation type not given)
- Dbp is linked to Rora/Rorb/Rorc, Nr1d1/Nr1d2 and Per1/Per2/Per3 (relation type not given)
- The complex of Cry1/Cry2 + Per2 + Csnk1d/Csnk1e is linked to the complex of Bmal1 + Clock/Npas2 (relation type not given)
- The complex of Bmal1 + Clock/Npas2 is linked to Cry1/Cry2, Per1/Per2/Per3, Bhlhe40, Dbp and Nr1d1/Nr1d2 (relation type not given)
- Csnk1d/Csnk1e is linked to Per1/Per2/Per3 (relation type not given)
- The complex of Rbx1/Cul1/Skp1 + Fbxw11/Btrc is linked to Per1/Per2/Per3 (relation type not given)
- The complex of Rbx1/Cul1/Skp1 + Fbxl21 is linked to Cry1/Cry2 (relation type not given)
- Fbxl21 is linked to Fbxl3 (relation type not given)
- The complex of Rbx1/Cul1/Skp1 + Fbxl3 is linked to Cry1/Cry2 (relation type not given)
- Prkaa2 group (Prkaa2, Prkaa1, Prkab1, Prkab2, Prkag2, Prkag1, Prkag3) is linked to Cry1/Cry2 (relation type not given)

Genes
- Clock (100728432): circadian locomoter output cycles protein kaput isoform X1 [K02223; EC 2.3.1.48]
- Cry1 (100714070): cryptochrome [K02295]
- Cry2 (100724908): cryptochrome [K02295]
- Bmal1 (100712723): aryl hydrocarbon receptor nuclear translocator-like protein 1 isoform X1 [K02296]
- Per2 (100713579): period circadian protein homolog 2 isoform X1 [K02633]
- Skp1 (100135616): S-phase kinase-associated protein 1 [K03094]
- Cul1 (100727053): cullin-1 [K03347]
- Fbxw11 (100715997): F-box/WD repeat-containing protein 11 [K03362]
- Btrc (100730107): LOW QUALITY PROTEIN: F-box/WD repeat-containing protein 1A [K03362]
- Nr1d1 (100726463): nuclear receptor subfamily 1 group D member 1 [K03728]
- Bhlhe40 (100734551): class E basic helix-loop-helix protein 40 [K03729]
- Rbx1 (100714763): E3 ubiquitin-protein ligase RBX1 [K03868; EC 2.3.2.32]
- Creb1 (100727326): cyclic AMP-responsive element-binding protein 1 isoform X2 [K05870]
- Prkaa2 (100713170): 5'-AMP-activated protein kinase catalytic subunit alpha-2 isoform X1 [K07198; EC 2.7.11.31]
- Prkaa1 (100714483): 5'-AMP-activated protein kinase catalytic subunit alpha-1 [K07198; EC 2.7.11.31]
- Prkab1 (100719458): 5'-AMP-activated protein kinase, regulatory beta subunit [K07199]
- Prkab2 (100728100): 5'-AMP-activated protein kinase, regulatory beta subunit [K07199]
- Prkag2 (100715315): 5'-AMP-activated protein kinase, regulatory gamma subunit [K07200]
- Prkag1 (100716757): 5'-AMP-activated protein kinase, regulatory gamma subunit [K07200]
- Prkag3 (100724729): 5'-AMP-activated protein kinase, regulatory gamma subunit [K07200]
- Nr1d2 (100721398): nuclear receptor subfamily 1 group D member 2 [K08531]
- Rora (100725707): nuclear receptor ROR-alpha isoform X1 [K08532]
- Rorb (100729096): nuclear receptor ROR-beta [K08533]
- Rorc (100726893): nuclear receptor ROR-gamma isoform X1 [K08534]
- Csnk1d (100715387): casein kinase I isoform X2 [K08959; EC 2.7.11.1]
- Csnk1e (100727500): casein kinase I isoform X1 [K08960; EC 2.7.11.1]
- Npas2 (100721253): neuronal PAS domain-containing protein 2 [K09026]
- Dbp (100730328): LOW QUALITY PROTEIN: D site-binding protein [K09056]
- Nfil3 (100726742): nuclear factor interleukin-3-regulated protein [K09059]
- Fbxl3 (100730124): F-box\/LRR-repeat protein 3 [K10269]
- Fbxl21 (100716741): F-box\/LRR-repeat protein 21 [K10287]
- Per1 (100731177): period circadian protein homolog 1 isoform X1 [K21944]
- Per3 (100731201): LOW QUALITY PROTEIN: period circadian protein homolog 3 [K21945]
